Lipopolysaccharide biosynthesis in Helicobacter canadensis MIT 98-5491

Class: Bacterial outer membrane biogenesis. Proteins placed by automatic annotation (unreviewed entries).

Member: 3-deoxy-8-phosphooctulonate synthase (EC 2.5.1.55). Genes: kdsA (HCAN_0446, C5ZYQ5)
  D-arabinose 5-phosphate + phosphoenolpyruvate + H2O = 3-deoxy-alpha-D-manno-2-octulosonate-8-phosphate + phosphate [RHEA:14053]
